Wighteone and luteone biosynthesis

Organism: Picea abies
Source: Plant Reactome R-PAB-1119472; GO: flavonoid phytoalexin biosynthetic process (GO:0009716)

Inferred computationally, by protein orthology, from the curated rice pathway; names of forms and residue numbers follow that pathway's proteins.

Parent pathway: Secondary metabolism

Steps, following the curated links (steps without a link are placed after those that make their inputs):

1. genistein+dimethylallyl-PP->lupiwighteone+diphosphate
Reaction: genistein + DMAPP -> lupiwighteone + PPi
Takes place in: cytosol
Where:
  DMAPP = prenyl diphosphate
Followed by: step 2, step 3

2. genistein+dimethylallyl-PP->isowighteone+diphosphate
Reaction: genistein + DMAPP -> isowighteone + PPi
Takes place in: cytosol
Followed by: step 3

3. genistein+dimethylallyl-PP->wighteone+diphosphate
Reaction: genistein + DMAPP -> wighteone + PPi
Takes place in: cytosol

4. 2'-hydroxygenistein+dimethylallyl-PP->luteone+diphosphate
Reaction: 2'-hydroxygenistein + DMAPP -> luteone + PPi
Takes place in: cytosol

5. 2'-hydroxygenistein+dimethylallyl-PP->phaseoluteone+diphosphate
Reaction: 2'-hydroxygenistein + DMAPP -> phaseoluteone + PPi
Takes place in: cytosol